Organism: Yoonia maritima. Proteins placed by automatic annotation (unreviewed entries).

Sub-pathway: heme A from heme O
Step 1 of 1: heme a synthase (EC 1.17.99.9). Genes: ctaA (CLV80_11433, A0A2T0VU84)
  Fe(II)-heme o + 2 A + H2O = Fe(II)-heme a + 2 AH2 [RHEA:63388]

Pathway: heme A biosynthesis (porphyrin-containing compound metabolism) in Yoonia maritima.
